Organism: Sphingomonas pokkalii. Proteins placed by automatic annotation (unreviewed entries).

Member: phosphatidylglycerol--prolipoprotein diacylglyceryl transferase (EC 2.5.1.145). Genes: lgt (DD559_01215, A0A2U0SA19)
  L-cysteinyl-[prolipoprotein] + a 1,2-diacyl-sn-glycero-3-phospho-(1'-sn-glycerol) = an S-1,2-diacyl-sn-glyceryl-L-cysteinyl-[prolipoprotein] + sn-glycerol 1-phosphate + H(+) [RHEA:56712]

Pathway: lipoprotein biosynthesis (diacylglyceryl transfer) (protein modification) in Sphingomonas pokkalii.
